Phenylalanine, tyrosine and tryptophan biosynthesis - Bacillus selenitireducens
KEGG pathway bse00400
Organism: Bacillus selenitireducens (Prokaryotes > Bacteria > Bacilli > Salisediminibacterium)
The steps and any description are KEGG's general ones. This genome's genes are matched to them by orthology.
Class: Metabolism > Amino acid metabolism

Shikimate pathway, phosphoenolpyruvate + erythrose-4P => chorismate (module M00022, complete in this genome)
Step 1: Phosphoenolpyruvate + D-Erythrose 4-phosphate => 2-Dehydro-3-deoxy-D-arabino-heptonate 7-phosphate. Phosphoenolpyruvate + D-Erythrose 4-phosphate + H2O <=> 2-Dehydro-3-deoxy-D-arabino-heptonate 7-phosphate + Orthophosphate (R01826, EC 2.5.1.54). Catalysed by 3-deoxy-7-phosphoheptulonate synthase / chorismate mutase: Bsel_1273.
Step 2: 2-Dehydro-3-deoxy-D-arabino-heptonate 7-phosphate => 3-Dehydroquinate. 2-Dehydro-3-deoxy-D-arabino-heptonate 7-phosphate <=> 3-Dehydroquinate + Orthophosphate (R03083, EC 4.2.3.4). Catalysed by 3-dehydroquinate synthase: Bsel_2128.
Step 3: 3-Dehydroquinate <=> 3-Dehydroshikimate. 3-Dehydroquinate <=> 3-Dehydroshikimate + H2O (R03084, EC 4.2.1.10). Catalysed by 3-dehydroquinate dehydratase II: Bsel_0639.
Step 4: 3-Dehydroshikimate <=> Shikimate. Shikimate + NADP+ <=> 3-Dehydroshikimate + NADPH + H+ (R02413, EC 1.1.1.25). Catalysed by shikimate dehydrogenase: Bsel_2383.
Step 5: Shikimate => Shikimate 3-phosphate. ATP + Shikimate <=> ADP + Shikimate 3-phosphate (R02412, EC 2.7.1.71). Catalysed by shikimate kinase: Bsel_0640.
Step 6: Shikimate 3-phosphate <=> 5-O-(1-Carboxyvinyl)-3-phosphoshikimate. Phosphoenolpyruvate + Shikimate 3-phosphate <=> Orthophosphate + 5-O-(1-Carboxyvinyl)-3-phosphoshikimate (R03460, EC 2.5.1.19). Catalysed by 3-phosphoshikimate 1-carboxyvinyltransferase: Bsel_2119.
Step 7: 5-O-(1-Carboxyvinyl)-3-phosphoshikimate => Chorismate. 5-O-(1-Carboxyvinyl)-3-phosphoshikimate <=> Chorismate + Orthophosphate (R01714, EC 4.2.3.5). Catalysed by chorismate synthase: Bsel_2129.

Tryptophan biosynthesis, chorismate => tryptophan (module M00023, partly present)
Step 1: Chorismate => Anthranilate. Chorismate + Ammonia <=> Anthranilate + Pyruvate + H2O (R00985, EC 4.1.3.27). Catalysed by anthranilate synthase component I: Bsel_2126. Alternatively: Chorismate + L-Glutamine <=> Anthranilate + Pyruvate + L-Glutamate (R00986, EC 4.1.3.27). Catalysed by anthranilate synthase component I: Bsel_2126.
Step 2: Anthranilate <=> N-(5-Phospho-D-ribosyl)anthranilate. N-(5-Phospho-D-ribosyl)anthranilate + Diphosphate <=> Anthranilate + 5-Phospho-alpha-D-ribose 1-diphosphate (R01073, EC 2.4.2.18). Catalysed by anthranilate phosphoribosyltransferase: Bsel_2125.
Step 3: N-(5-Phospho-D-ribosyl)anthranilate <=> 1-(2-Carboxyphenylamino)-1-deoxy-D-ribulose 5-phosphate (R03509, EC 5.3.1.24). Catalysed by phosphoribosylanthranilate isomerase: Bsel_2123.
Step 4: 1-(2-Carboxyphenylamino)-1-deoxy-D-ribulose 5-phosphate <=> Indoleglycerol phosphate. 1-(2-Carboxyphenylamino)-1-deoxy-D-ribulose 5-phosphate <=> Indoleglycerol phosphate + CO2 + H2O (R03508, EC 4.1.1.48). Catalysed by indole-3-glycerol phosphate synthase: Bsel_2124.
Step 5: Indoleglycerol phosphate <=> L-Tryptophan. L-Serine + Indoleglycerol phosphate <=> L-Tryptophan + D-Glyceraldehyde 3-phosphate + H2O (R02722, EC 4.2.1.20). Catalysed by tryptophan synthase alpha chain: Bsel_2122; tryptophan synthase beta chain: Bsel_2123, Bsel_2022.

Phenylalanine biosynthesis, chorismate => phenylpyruvate => phenylalanine (module M00024, partly present)
Step 1: Chorismate <=> Prephenate (R01715, EC 5.4.99.5). Catalysed by chorismate mutase: Bsel_2127; chorismate mutase: Bsel_2473; 3-deoxy-7-phosphoheptulonate synthase / chorismate mutase: Bsel_1273.
Step 2: Prephenate => Phenylpyruvate. Prephenate <=> Phenylpyruvate + H2O + CO2 (R01373, EC 4.2.1.51). Catalysed by prephenate dehydratase: Bsel_2472.
Step 3: Phenylpyruvate <=> L-Phenylalanine. L-Phenylalanine + 2-Oxoglutarate <=> Phenylpyruvate + L-Glutamate (R00694, EC 2.6.1.1, 2.6.1.9). Catalysed by aspartate aminotransferase: Bsel_2096; histidinol-phosphate aminotransferase: Bsel_2121.

Tyrosine biosynthesis, chorismate => HPP => tyrosine (module M00025, partly present)
Step 1: Chorismate <=> Prephenate. Reaction R01715 (Bsel_2127, Bsel_2473, Bsel_1273), as in step 1 of module M00024.
Step 2: Prephenate <=> 3-(4-Hydroxyphenyl)pyruvate. Prephenate + NAD+ <=> 3-(4-Hydroxyphenyl)pyruvate + CO2 + NADH + H+ (R01728, EC 1.3.1.12). Catalysed by prephenate dehydrogenase: Bsel_2120.
Step 3: 3-(4-Hydroxyphenyl)pyruvate <=> L-Tyrosine. L-Tyrosine + 2-Oxoglutarate <=> 3-(4-Hydroxyphenyl)pyruvate + L-Glutamate (R00734, EC 2.6.1.1, 2.6.1.9). Catalysed by aspartate aminotransferase: Bsel_2096; histidinol-phosphate aminotransferase: Bsel_2121.

Further reactions
- L-Arogenate => L-Phenylalanine. L-Arogenate <=> L-Phenylalanine + H2O + CO2 (R00691, EC 4.2.1.51). Catalysed by prephenate dehydratase: Bsel_2472.
- Indoleglycerol phosphate <=> Indole. Indoleglycerol phosphate <=> Indole + D-Glyceraldehyde 3-phosphate (R02340, EC 4.2.1.20). Catalysed by tryptophan synthase alpha chain: Bsel_2122; tryptophan synthase beta chain: Bsel_2123, Bsel_2022.
- Indole => L-Tryptophan. L-Serine + Indole <=> L-Tryptophan + H2O (R00674, EC 4.2.1.20). Catalysed by tryptophan synthase alpha chain: Bsel_2122; tryptophan synthase beta chain: Bsel_2123, Bsel_2022.

Compounds on the reference map, across all species
Phosphoenolpyruvate; L-Tryptophan; L-Phenylalanine; L-Tyrosine; Anthranilate; 5-Phospho-alpha-D-ribose 1-diphosphate; Phenylpyruvate; 3,4-Dihydroxybenzoate; Chorismate; Prephenate; D-Erythrose 4-phosphate; Quinate; D-Fructose 1,6-bisphosphate; L-Aspartate 4-semialdehyde; Indole; Shikimate; 3-Hydroxybenzoate; L-Arogenate; 3-Dehydroquinate; D-Fructose 1-phosphate; 3-(4-Hydroxyphenyl)pyruvate; 5-O-(1-Carboxyvinyl)-3-phosphoshikimate; 1-(2-Carboxyphenylamino)-1-deoxy-D-ribulose 5-phosphate; 3-Dehydroshikimate; Shikimate 3-phosphate; Indoleglycerol phosphate; N-(5-Phospho-D-ribosyl)anthranilate; 2-Dehydro-3-deoxy-D-arabino-heptonate 7-phosphate; 6-Deoxy-5-ketofructose 1-phosphate; 2-Amino-3,7-dideoxy-D-threo-hept-6-ulosonic acid; L-Homophenylalanine; 2-Oxo-4-phenylbutyric acid; 2-Benzylmalic acid; 3-Benzylmalic acid; (4R,5R)-4,5-Dihydroxycyclohexa-1(6),2-diene-1-carboxylate

Modules complete in this genome
- Shikimate pathway, phosphoenolpyruvate + erythrose-4P => chorismate (M00022)

Related pathways
- Glycolysis / Gluconeogenesis; Pentose phosphate pathway; Ubiquinone and other terpenoid-quinone biosynthesis; Tyrosine metabolism; Phenylalanine metabolism; Benzoate degradation; Tryptophan metabolism; Carbon fixation by Calvin cycle; Folate biosynthesis
